Organism: Marchantia polymorpha
Source: MapMan bin assignment (PLAZA 5.0)

Genes assigned to this bin (1):
- Mapoly0134s0007

MapMan bin: Phytohormone action > abscisic acid > biosynthesis > neoxanthin synthase (ABA4)
Identifier: 11.1.1.2
Parent bin: Phytohormone action > abscisic acid > biosynthesis
